# Pantothenate and CoA biosynthesis - Enterococcus saigonensis
KEGG pathway esg00770
Organism: Enterococcus saigonensis (Prokaryotes > Bacteria > Bacilli > Enterococcus)
The steps and any description are KEGG's general ones. This genome's genes are matched to them by orthology.
Class: Metabolism > Metabolism of cofactors and vitamins

## Coenzyme A biosynthesis, pantothenate => CoA (module M00120, complete in this genome)
1) Pantothenate => D-4'-Phosphopantothenate. ATP + Pantothenate <=> ADP + D-4'-Phosphopantothenate (R03018, EC 2.7.1.33). Catalysed by type I pantothenate kinase: coaA (EsVE80_23470).
2) D-4'-Phosphopantothenate => (R)-4'-Phosphopantothenoyl-L-cysteine. CTP + D-4'-Phosphopantothenate + L-Cysteine <=> CMP + Diphosphate + (R)-4'-Phosphopantothenoyl-L-cysteine (R04231, EC 6.3.2.5). Catalysed by phosphopantothenate---cysteine ligase (CTP): coab (EsVE80_18480).
3) (R)-4'-Phosphopantothenoyl-L-cysteine => Pantetheine 4'-phosphate. (R)-4'-Phosphopantothenoyl-L-cysteine <=> Pantetheine 4'-phosphate + CO2 (R03269, EC 4.1.1.36). Catalysed by phosphopantothenoylcysteine decarboxylase: coaC (EsVE80_18490).
4) Pantetheine 4'-phosphate <=> Dephospho-CoA. ATP + Pantetheine 4'-phosphate <=> Diphosphate + Dephospho-CoA (R03035, EC 2.7.7.3). Catalysed by pantetheine-phosphate adenylyltransferase: coaD (EsVE80_14910).
5) Dephospho-CoA => CoA. ATP + Dephospho-CoA <=> ADP + CoA (R00130, EC 2.7.1.24). Catalysed by dephospho-CoA kinase: coaE (EsVE80_14760).

## Further reactions
  L-Valine <=> 3-Methyl-2-oxobutanoic acid. L-Valine + 2-Oxoglutarate <=> 3-Methyl-2-oxobutanoic acid + L-Glutamate (R01214, EC 2.6.1.42). Catalysed by branched-chain amino acid aminotransferase: ilvE (EsVE80_17110).
  3-Aminopropanal => beta-Alanine. 3-Aminopropanal + NAD+ + H2O <=> beta-Alanine + NADH + H+ (R00904, EC 1.2.1.3). Catalysed by aldehyde dehydrogenase (NAD+): EsVE80_24090.
  CoA + Apo-[acyl-carrier protein] => Acyl-carrier protein + Adenosine 3',5'-bisphosphate. CoA + Apo-[acyl-carrier protein] <=> Adenosine 3',5'-bisphosphate + Acyl-carrier protein (R01625, EC 2.7.8.7). Catalysed by holo-[acyl-carrier protein] synthase: acpS (EsVE80_20810).
  Pyruvate => (S)-2-Acetolactate. (S)-2-Acetolactate + CO2 <=> 2 Pyruvate (R00226, EC 2.2.1.6). Catalysed by acetolactate synthase I/II/III large subunit: ilvB (EsVE80_10250), EsVE80_13150; acetolactate synthase I/III small subunit: ilvH (EsVE80_10260).
  (S)-2-Acetolactate => (R)-2,3-Dihydroxy-3-methylbutanoate. (R)-2,3-Dihydroxy-3-methylbutanoate + NADP+ <=> (S)-2-Acetolactate + NADPH + H+ (R04439, EC 1.1.1.86). Catalysed by ketol-acid reductoisomerase: ilvC (EsVE80_10270).
  (R)-2,3-Dihydroxy-3-methylbutanoate => 3-Methyl-2-oxobutanoic acid. (R)-2,3-Dihydroxy-3-methylbutanoate <=> 3-Methyl-2-oxobutanoic acid + H2O (R04441, EC 4.2.1.9). Catalysed by dihydroxy-acid dehydratase: ilvD (EsVE80_10240).
  Pantetheine => Pantetheine 4'-phosphate. ATP + Pantetheine <=> ADP + Pantetheine 4'-phosphate (R02971, EC 2.7.1.33). Catalysed by type I pantothenate kinase: coaA.
  N-((R)-Pantothenoyl)-L-cysteine => (R)-4'-Phosphopantothenoyl-L-cysteine. ATP + N-((R)-Pantothenoyl)-L-cysteine <=> ADP + (R)-4'-Phosphopantothenoyl-L-cysteine (R04391, EC 2.7.1.33). Catalysed by type I pantothenate kinase: coaA.

## Modules complete in this genome
  Valine/isoleucine biosynthesis, pyruvate => valine / 2-oxobutanoate => isoleucine (M00019)
  Coenzyme A biosynthesis, pantothenate => CoA (M00120)
